Organism: Lotus japonicus
Source: MapMan bin assignment (MapMan store resource 543)

Genes assigned to this bin (6):
lotjagi2g1v0373300, lotjagi4g1v0341900, lotjagi1g1v0581300, lotjagi1g1v0753400, lotjagi6g1v0249200, lotjagi4g1v0189000

MapMan bin: Protein modification > phosphorylation > protein serine/threonine phosphatase superfamily > PPM/PP2C Mn/Mg-dependent phosphatase families > clade C phosphatase
Identifier: 18.4.25.2.3
Parent bin: Protein modification > phosphorylation > protein serine/threonine phosphatase superfamily > PPM/PP2C Mn/Mg-dependent phosphatase families
